Organism: Martelella radicis. Proteins placed by automatic annotation (unreviewed entries).

Member: UDP-N-acetylglucosamine diphosphorylase (EC 2.7.7.23); glucosamine-1-phosphate N-acetyltransferase (EC 2.3.1.157). Genes: glmU (GGR30_000370, A0A7W6P899)
  N-acetyl-alpha-D-glucosamine 1-phosphate + UTP + H(+) = UDP-N-acetyl-alpha-D-glucosamine + diphosphate [RHEA:13509]
  alpha-D-glucosamine 1-phosphate + acetyl-CoA = N-acetyl-alpha-D-glucosamine 1-phosphate + CoA + H(+) [RHEA:13725]
Member: UDP-3-O-(3-hydroxymyristoyl)glucosamine N-acyltransferase (EC 2.3.1.191). Genes: lpxD (GGR30_001671, A0A7W6KIE9)
  a UDP-3-O-[(3R)-3-hydroxyacyl]-alpha-D-glucosamine + a (3R)-hydroxyacyl-[ACP] = a UDP-2-N,3-O-bis[(3R)-3-hydroxyacyl]-alpha-D-glucosamine + holo-[ACP] + H(+) [RHEA:53836]

Pathway: LPS lipid A biosynthesis (bacterial outer membrane biogenesis) in Martelella radicis.
